One subsystem of 2764712.3 (emmamglass/ProbioticsAndWomensHealth), a genome-scale metabolic model of Lentihominibacter faecis: 5 reactions and 12 genes.
The model file names no subsystems; reactions are grouped by the subsystem or pathway that their identifiers have in BiGG, VMH, KEGG or MetaCyc, so a group may be only a fragment of its pathway.
Identifiers like acac:EYQ97_11995 are KEGG genes, often of other species, which seem to stand in for this genome's matching genes.

reaction | equation | compartment | EC | gene rule | PMID
Butanoyl-CoA:oxygen 2-oxidoreductase | FAD + Butyryl-CoA <-> Crotonyl-CoA + FADH2 | cytosol | 1.3.3.6, 1.3.8.1, 1.3.99.- | acac:EYQ97_11995 or ctc:CTC_01387 or acac:EYQ97_00785 or fnu:FN1424 | -
Probable Enoyl-Coa Hydratase/Isomerase | H2O + Crotonyl-CoA <-> (S)-3-Hydroxybutyryl-CoA | cytosol | 4.2.1.-, 4.2.1.17, 4.2.1.55 | euu:ADJ67_04125 or ova:OBV_40720 | -
Acetyl-Coa C-Acyltransferase, Putative / 3-Ketoacyl-Coa Thiolase, Putative | 2 Acetyl-CoA <-> CoA + Acetoacetyl-CoA | cytosol | 2.3.1.9 | cmiu:B1H56_13810 or amic:Ami3637_08500 | -
primary_alcohol:NAD+ oxidoreductase | 1-Alcohol + NAD <-> RCHO + NADH + H+ | cytosol | 1.1.1.1, 1.1.1.71 | gym:GYMC10_3212 or ock:EXM22_12425 or dsa:Desal_0467 | -
Aldehyde:NAD+ oxidoreductase | H2O + NAD + RCHO <-> Fatty acid + NADH + 2 H+ | cytosol | 1.2.1.3, 1.2.1.5 | ssm:Spirs_0789 | -

Subsystem: Fatty Acid Degradation